Receptor: LMBR1L
Organism: Canis lupus familiaris

Ligands in cell-cell communication lists:
1. OBP2B: listed by ConnectomeDB2025; inferred from the human pair; PMID 11287427